One subsystem of Gut microbiome atlas model msp_1728, a genome-scale metabolic model of unclassified Sutterellaceae (metagenomic species pangenome msp_1728): 3 reactions.
The model file names no subsystems; reactions are grouped by the subsystem or pathway that their identifiers have in BiGG, VMH, KEGG or MetaCyc, so a group may be only a fragment of its pathway.

1. L-Phenylalanine:2-oxoglutarate aminotransferase, EC 2.6.1.1, 2.6.1.1, 2.6.1.9, 2.6.1.5, 2.6.1.57, 2.6.1.58, 2.6.1.9
   2-Oxoglutarate + L-Phenylalanine <=> L-Glutamate + Phenylpyruvate  (cytosol)

2. Phenylacetaldehyde:NAD+ oxidoreductase, EC 1.2.1.39, 1.2.1.5
   NADH + H+ + PACT => H2O + NAD + alpha-Tolualdehyde  (cytosol)

3. (3S)-3-hydroxyacyl-CoA hydro-lyase, EC 4.2.1.17
   H2O + 5-Carboxy-2-pentenoyl-CoA => (3S)-3-Hydroxyadipyl-CoA  (cytosol)

Subsystem: Phenylalanine metabolism